EMBL GEMs Kordiimonas gwangyangensis DSM 19435 JCM 12864: Valine, leucine and isoleucine degradation
Organism: Kordiimonas gwangyangensis DSM 19435 JCM 12864
4 reactions and 4 genes.
The model file names no subsystems; reactions are grouped by the subsystem or pathway that their identifiers have in BiGG, VMH, KEGG or MetaCyc, so a group may be only a fragment of its pathway.

reaction | equation | compartment | EC | gene rule | PMID
3-hydroxyacyl-CoA dehydratase (3-hydroxyisobutyryl-CoA) (mitochondria) | H2O + 2-Methylprop-2-enoyl-CoA -> (S)-3-Hydroxyisobutyryl-CoA | cytosol | 4.2.1.17 | - | -
2-oxoisovalerate dehydrogenase (acylating; 4-methyl-2-oxopentaoate) | 4-Methyl-2-oxopentanoate + CoA + NAD+ -> CO2 + NADH + Isovaleryl-CoA | cytosol | 1.2.1.25 | WP_020399214.1 and WP_020399215.1 and WP_020399216.1 and WP_020399217.1 | -
2-oxoisovalerate dehydrogenase (acylating; 3-methyl-2-oxobutanoate) | 3-Methyl-2-oxobutanoate + CoA + NAD+ -> CO2 + NADH + Isobutyryl-CoA | cytosol | 1.2.1.25 | WP_020399214.1 and WP_020399215.1 and WP_020399216.1 and WP_020399217.1 | -
2-oxoisovalerate dehydrogenase (acylating; 3-methyl-2-oxopentanoate) | (S)-3-Methyl-2-oxopentanoate + CoA + NAD+ -> CO2 + NADH + 2-Methylbutanoyl-CoA | cytosol | 1.2.1.25 | WP_020399214.1 and WP_020399215.1 and WP_020399216.1 and WP_020399217.1 | -